LPS core biosynthesis in Bradyrhizobium erythrophlei

Class: Bacterial outer membrane biogenesis. Proteins placed by automatic annotation (unreviewed entries).

Member: D-glycero-beta-D-manno-heptose-7-phosphate kinase (EC 2.7.1.167); D-glycero-beta-D-manno-heptose 1-phosphate adenylyltransferase (EC 2.7.7.70). Genes: hldE (SAMN05444170_5235, A0A1M7UIK7)
  D-glycero-beta-D-manno-heptose 7-phosphate + ATP = D-glycero-beta-D-manno-heptose 1,7-bisphosphate + ADP + H(+) [RHEA:27473]
  D-glycero-beta-D-manno-heptose 1-phosphate + ATP + H(+) = ADP-D-glycero-beta-D-manno-heptose + diphosphate [RHEA:27465]
Member: lipid IVA 3-deoxy-D-manno-octulosonic acid transferase (EC 2.4.99.12). Genes: SAMN05444170_1335 (A0A1M7TCC3)
  lipid IVA (E. coli) + CMP-3-deoxy-beta-D-manno-octulosonate = alpha-Kdo-(2->6)-lipid IVA (E. coli) + CMP + H(+) [RHEA:28066]
